Organism: Actinocrispum wychmicini. Proteins placed by automatic annotation (unreviewed entries).

Member: enoyl-[acyl-carrier-protein] reductase (NADH) (EC 1.3.1.9). Genes: EV192_11066 (A0A4R2J644)
  a 2,3-saturated acyl-[ACP] + NAD(+) = a (2E)-enoyl-[ACP] + NADH + H(+) [RHEA:10240]

Pathway: mycolic acid biosynthesis (lipid metabolism) in Actinocrispum wychmicini.
